Pathway: Endocytosis - Panthera uncia (snow leopard)
KEGG pathway puc04144
Organism: Panthera uncia (snow leopard) (Eukaryotes > Animals > Mammals > Carnivora)
The steps and any description are KEGG's general ones. This genome's genes are matched to them by orthology.
Class: Cellular Processes > Transport and catabolism

## Interactions and regulation (reference wiring, genes placed by orthology)
  Key: -> activation, -| inhibition, => induced expression, =| repressed expression, --- binding, -+- dissociation, ..> indirect effect, -/- lost interaction, ... state change.
  TGFBR1/TGFBR2 phosphorylates SMAD2/SMAD3
  the complex of SH3KBP1 + SH3GL3 group (SH3GL3, SH3GL2, SH3GL1, SH3GLB1, SH3GLB2) + CBL/CBLB/CBLC --- EGFR group (EGFR, PDGFRA, FGFR2, FGFR4, IGF1R)
  the complex of EPN1/EPN3/EPN2 + EPS15/EPS15L1 --- EGFR group
  the complex of CLTA group (CLTA, CLTB, CLTCL1, CLTC) + AP2A1 group (AP2A1, AP2A2, AP2B1, AP2M1, AP2S1) --- 125916701 [EHD2]/125917551 [EHD2]
  CBL group (CBL, CBLB, CBLC, NEDD4L, MDM2, TRAF6, RNF41, ITCH, SMURF2, SMURF1, WWP1, 125917249 [NEDD4], 125917260 [NEDD4]) ubiquitinates EGFR group
  the complex of LDLRAP1 + DAB2 --- LDLR
  The complex of GRK7 group (GRK7, GRK1, GRK3, GRK2, GRK4, GRK5, GRK6) + ARRB2/ARRB1 phosphorylates CXCR4 group (CXCR4, 125929295 [CCR5], 125911200 [CXCR1], 125911202 [CXCR2])
  RHOA --- IL2RA/IL2RB/IL2RG
  SRC phosphorylates CAV1/CAV2/CAV3
  EHD3 --- RBSN
  RBSN --- RAB4A; EHD1
  RAB4A --- RUFY2/RUFY1
  EHD1 --- RAB11FIP1/RAB11FIP2/RAB11FIP5
  RAB11FIP1/RAB11FIP2/RAB11FIP5 --- RAB11A/RAB11B
  VPS45 --- RBSN
  CHMP5 --- VPS4B/VPS4A
  VPS4B/VPS4A --- VTA1
  CHMP7 --- CHMP4A/CHMP4B/CHMP4C
  CHMP4A/CHMP4B/CHMP4C --- PDCD6IP
  CHMP1B/CHMP1A/125931336 [CHMP1] --- the complex of VPS4B/VPS4A + VTA1; CHMP2A/CHMP2B
  HGS --- STAM2/STAM
  MVB12B/MVB12A --- PDCD6IP

## Genes
  PIP5K1A (125912101): phosphatidylinositol 4-phosphate 5-kinase type-1 alpha isoform X1 [K00889; EC 2.7.1.68]
  PIP5K1B (125924597): phosphatidylinositol 4-phosphate 5-kinase type-1 beta isoform X1 [K00889; EC 2.7.1.68]
  PIP5K1C (125928846): phosphatidylinositol 4-phosphate 5-kinase type-1 gamma isoform X1 [K00889; EC 2.7.1.68]
  GRK7 (125921977): rhodopsin kinase GRK7 [K00909; EC 2.7.11.14]
  GRK1 (125933985): rhodopsin kinase GRK1 [K00909; EC 2.7.11.14]
  GRK3 (125914928): beta-adrenergic receptor kinase 2 isoform X1 [K00910; EC 2.7.11.15]
  GRK2 (125930681): beta-adrenergic receptor kinase 1 isoform X1 [K00910; EC 2.7.11.15]
  PLD1 (125921164): phospholipase D1 isoform X1 [K01115; EC 3.1.4.4]
  PLD2 (125927093): phospholipase D2 [K01115; EC 3.1.4.4]
  DNM1 (125921884): LOW QUALITY PROTEIN: dynamin-1 [K01528; EC 3.6.5.5]
  DNM3 (125925149): dynamin-3 isoform X1 [K01528; EC 3.6.5.5]
  HRAS (125937753): GTPase HRas isoform X1 [K02833]
  TRAF6 (125934537): TNF receptor-associated factor 6 [K03175; EC 2.3.2.27]
  HSPA8 (125908763): heat shock cognate 71 kDa protein [K03283]
  125917444: LOW QUALITY PROTEIN: heat shock cognate 71 kDa protein-like [K03283]
  125918428: LOW QUALITY PROTEIN: heat shock cognate 71 kDa protein-like [K03283]
  125925195: LOW QUALITY PROTEIN: heat shock cognate 71 kDa protein-like [K03283]
  HSPA1L (125938430): heat shock 70 kDa protein 1-like [K03283]
  125911200: C-X-C chemokine receptor type 2-like [K04175]
  125929295: C-C chemokine receptor type 5-like [K04180]
  CXCR4 (125911659): C-X-C chemokine receptor type 4 [K04189]
  PARD3 (125920035): partitioning defective 3 homolog isoform X1 [K04237]
  EGFR (125929783): epidermal growth factor receptor [K04361; EC 2.7.10.1]
  PDGFRA (125923629): platelet-derived growth factor receptor alpha [K04363; EC 2.7.10.1]
  TGFBR2 (125921386): TGF-beta receptor type-2 isoform X1 [K04388; EC 2.7.11.30]
  CDC42 (125912993): cell division control protein 42 homolog isoform X1 [K04393]
  125928145: cell division control protein 42 homolog [K04393]
  ARRB2 (125927085): beta-arrestin-2 isoform X1 [K04439]
  ARRB1 (125937611): beta-arrestin-1 isoform X1 [K04439]
  SMAD2 (125914628): mothers against decapentaplegic homolog 2 [K04500]
  RHOA (125929348): transforming protein RhoA [K04513]
  CLTA (125919696): clathrin light chain A [K04644]
  CLTB (125934976): clathrin light chain B isoform X1 [K04645]
  CLTCL1 (125914454): clathrin heavy chain 2 isoform X1 [K04646]
  CLTC (125927419): clathrin heavy chain 1 isoform X1 [K04646]
  TGFBR1 (125920171): TGF-beta receptor type-1 isoform X1 [K04674; EC 2.7.11.30]
  SMURF2 (125927361): E3 ubiquitin-protein ligase SMURF2 [K04678; EC 2.3.2.26]
  SMURF1 (125928540): E3 ubiquitin-protein ligase SMURF1 isoform X1 [K04678; EC 2.3.2.26]
  ZFYVE9 (125912610): zinc finger FYVE domain-containing protein 9 isoform X1 [K04679]
  ZFYVE16 (125935781): zinc finger FYVE domain-containing protein 16 isoform X1 [K04679]
  STAM2 (125911624): signal transducing adapter molecule 2 isoform X1 [K04705]
  STAM (125919994): signal transducing adapter molecule 1 isoform X1 [K04705]
  CBL (125908921): E3 ubiquitin-protein ligase CBL isoform X1 [K04707; EC 2.3.2.27]
  125911202: C-X-C chemokine receptor type 2 [K05050]
  IL2RA (125918586): interleukin-2 receptor subunit alpha [K05068]
  IL2RB (125919566): interleukin-2 receptor subunit beta [K05069]
  IL2RG (125931753): cytokine receptor common subunit gamma [K05070]
  IGF1R (125910252): insulin-like growth factor 1 receptor [K05087; EC 2.7.10.1]
  FGFR2 (125933011): fibroblast growth factor receptor 2 isoform X1 [K05093; EC 2.7.10.1]
  FGFR4 (125934963): fibroblast growth factor receptor 4 isoform X1 [K05095; EC 2.7.10.1]
  ITCH (125936082): E3 ubiquitin-protein ligase Itchy homolog isoform X1 [K05632; EC 2.3.2.26]
  WWP1 (125924570): NEDD4-like E3 ubiquitin-protein ligase WWP1 isoform X1 [K05633; EC 2.3.2.26]
  SRC (125936631): proto-oncogene tyrosine-protein kinase Src [K05704; EC 2.7.10.2]
  GIT1 (125927522): ARF GTPase-activating protein GIT1 [K05737]
  ARPC5L (125921290): actin-related protein 2\/3 complex subunit 5-like protein isoform X1 [K05754]
  ARPC5 (125925235): actin-related protein 2\/3 complex subunit 5 [K05754]
  ARPC4 (125929617): actin-related protein 2\/3 complex subunit 4 [K05755]
  ARPC3 (125914187): actin-related protein 2\/3 complex subunit 3 [K05756]
  ARPC1B (125928553): actin-related protein 2\/3 complex subunit 1B [K05757]
  ARPC1A (125928562): actin-related protein 2\/3 complex subunit 1A [K05757]
  ARPC2 (125911196): actin-related protein 2\/3 complex subunit 2 [K05758]
  PRKCI (125921887): protein kinase C iota type [K06069; EC 2.7.11.13]
  PARD6G (125914741): partitioning defective 6 homolog gamma [K06093]
  PARD6A (125916500): partitioning defective 6 homolog alpha isoform X1 [K06093]
  PARD6B (125936053): partitioning defective 6 homolog beta [K06093]
  CAV1 (125930880): caveolin-1 isoform X1 [K06278]
  TFRC (125921579): transferrin receptor protein 1 [K06503]
  IGF2R (125939030): cation-independent mannose-6-phosphate receptor [K06564]
  MDM2 (125919324): E3 ubiquitin-protein ligase Mdm2 isoform X1 [K06643; EC 2.3.2.27]
  125938453: DLA class I histocompatibility antigen, A9/A9 alpha chain-like isoform X1 [K06751]
  125938456: class I histocompatibility antigen, Gogo-B*0101 alpha chain-like isoform X1 [K06751]
  125938457: class I histocompatibility antigen, Gogo-B*0101 alpha chain-like [K06751]
  125938459: patr class I histocompatibility antigen, A-2 alpha chain-like isoform X1 [K06751]
  125938460: LOW QUALITY PROTEIN: class I histocompatibility antigen, Gogo-C*0201 alpha chain-like [K06751]
  125938463: DLA class I histocompatibility antigen, A9/A9 alpha chain-like isoform X1 [K06751]
  125938464: DLA class I histocompatibility antigen, A9/A9 alpha chain-like [K06751]
  RAB35 (125914110): ras-related protein Rab-35 isoform X1 [K07876]
  RAB4A (125932641): ras-related protein Rab-4A [K07879]
  RAB5A (125921347): ras-related protein Rab-5A [K07887]
  RAB5B (125919212): ras-related protein Rab-5B [K07888]
  RAB5C (125926561): ras-related protein Rab-5C [K07889]
  RAB31 (125914826): ras-related protein Rab-31 isoform X1 [K07891]
  RAB22A (125936458): ras-related protein Rab-22A isoform X1 [K07891]
  RAB7A (125929690): ras-related protein Rab-7a [K07897; EC 3.6.5.2]
  RAB8A (125929168): ras-related protein Rab-8A isoform X1 [K07901]
  RAB10 (125937325): ras-related protein Rab-10 [K07903]
  RAB11A (125910079): ras-related protein Rab-11A [K07904]
  RAB11B (125928950): ras-related protein Rab-11B [K07905]
  125927343: ADP-ribosylation factor 2 [K07937]
  ARF1 (125934812): ADP-ribosylation factor 1 [K07937]
  ARF3 (125919014): ADP-ribosylation factor 3 [K07938]
  ARF4 (125929509): ADP-ribosylation factor 4 [K07939]
  ARF5 (125930891): ADP-ribosylation factor 5 [K07940]
  ARF6 (125909533): ADP-ribosylation factor 6 [K07941]
  GRK4 (125923923): LOW QUALITY PROTEIN: G protein-coupled receptor kinase 4 [K08291; EC 2.7.11.16]
  GRK5 (125933168): G protein-coupled receptor kinase 5 [K08291; EC 2.7.11.16]
  GRK6 (125934389): G protein-coupled receptor kinase 6 isoform X1 [K08291; EC 2.7.11.16]
  DNAJC6 (125913424): putative tyrosine-protein phosphatase auxilin isoform X1 [K09526]
  PML (125910134): protein PML isoform X1 [K10054; EC 2.3.2.-]
  CAPZA1 (125912241): F-actin-capping protein subunit alpha-1 isoform X1 [K10364]
  CAPZA3 (125918883): F-actin-capping protein subunit alpha-3 isoform X1 [K10364]
  CAPZA2 (125930879): F-actin-capping protein subunit alpha-2 [K10364]
  CAPZB (125913031): F-actin-capping protein subunit beta isoform X1 [K10365]
  KIF5C (125911885): kinesin heavy chain [K10396; EC 5.6.1.3]
  KIF5B (125918677): kinesin-1 heavy chain [K10396; EC 5.6.1.3]
  KIF5A (125919250): kinesin heavy chain [K10396; EC 5.6.1.3]
  125917249: E3 ubiquitin-protein ligase NEDD4 isoform X1 [K10591; EC 2.3.2.26]
  125917260: E3 ubiquitin-protein ligase NEDD4 isoform X1 [K10591; EC 2.3.2.26]
  SH3GL3 (125910809): endophilin-A3 isoform X1 [K11247]
  SH3GL2 (125913528): endophilin-A1 isoform X1 [K11247]
  SH3GL1 (125928867): endophilin-A2 [K11247]
  SH3GLB1 (125912443): endophilin-B1 isoform X1 [K11248]
  AP2A1 (125915114): AP-2 complex subunit alpha-1 isoform X1 [K11824]
  AP2A2 (125937774): AP-2 complex subunit alpha-2 isoform X1 [K11824]
  AP2B1 (125926788): AP-2 complex subunit beta isoform X1 [K11825]
  AP2M1 (125921128): AP-2 complex subunit mu [K11826]
  AP2S1 (125915332): AP-2 complex subunit sigma [K11827]
  USP8 (125908846): ubiquitin carboxyl-terminal hydrolase 8 [K11839; EC 3.4.19.12]
  STAMBP (125937114): STAM-binding protein isoform X1 [K11866; EC 3.4.19.12]
  RNF41 (125920257): E3 ubiquitin-protein ligase NRDP1 [K11981; EC 2.3.2.27]
  HGS (125926252): hepatocyte growth factor-regulated tyrosine kinase substrate isoform X1 [K12182]
  TSG101 (125913182): tumor susceptibility gene 101 protein [K12183]
  VPS28 (125924297): LOW QUALITY PROTEIN: vacuolar protein sorting-associated protein 28 homolog [K12184]
  VPS37B (125914234): vacuolar protein sorting-associated protein 37B isoform X1 [K12185]
  VPS37A (125923427): vacuolar protein sorting-associated protein 37A [K12185]
  VPS37D (125928189): vacuolar protein sorting-associated protein 37D [K12185]
  VPS37C (125932823): vacuolar protein sorting-associated protein 37C isoform X1 [K12185]
  MVB12B (125927546): multivesicular body subunit 12B isoform X1 [K12186]
  MVB12A (125929211): multivesicular body subunit 12A [K12186]
  SNF8 (125926450): vacuolar-sorting protein SNF8 isoform X1 [K12188]
  VPS25 (125926587): vacuolar protein-sorting-associated protein 25 [K12189]
  VPS36 (125933739): vacuolar protein-sorting-associated protein 36 [K12190]
  CHMP2A (125915638): charged multivesicular body protein 2a [K12191]
  CHMP2B (125920835): charged multivesicular body protein 2b [K12192]
  125909293: charged multivesicular body protein 3-like [K12193]
  CHMP3 (125937265): charged multivesicular body protein 3 isoform X1 [K12193]
  CHMP4A (125909655): charged multivesicular body protein 4a isoform X1 [K12194]
  CHMP4B (125936111): charged multivesicular body protein 4b [K12194]
  CHMP6 (125926273): charged multivesicular body protein 6 [K12195]
  VPS4B (125914477): vacuolar protein sorting-associated protein 4B [K12196]
  VPS4A (125916295): vacuolar protein sorting-associated protein 4A isoform X1 [K12196]
  CHMP1B (125914844): charged multivesicular body protein 1b [K12197]
  CHMP1A (125916542): charged multivesicular body protein 1a [K12197]
  125931336: charged multivesicular body protein 1b-2-like [K12197]
  CHMP5 (125918778): charged multivesicular body protein 5 [K12198]
  VTA1 (125938971): vacuolar protein sorting-associated protein VTA1 homolog [K12199]
  PDCD6IP (125921456): programmed cell death 6-interacting protein isoform X1 [K12200]
  125916701: EH domain-containing protein 2 [K12469]
  125917551: EH domain-containing protein 2 [K12469]
  SH3KBP1 (125931531): SH3 domain-containing kinase-binding protein 1 isoform X1 [K12470]
  EPN1 (125915508): epsin-1 [K12471]
  EPN3 (125926410): epsin-3 [K12471]
  EPN2 (125926954): epsin-2 isoform X1 [K12471]
  EPS15 (125912624): epidermal growth factor receptor substrate 15 isoform X1 [K12472]
  EPS15L1 (125929178): epidermal growth factor receptor substrate 15-like 1 isoform X1 [K12472]
  LDLR (125928994): low-density lipoprotein receptor isoform X1 [K12473]
  LDLRAP1 (125912933): low density lipoprotein receptor adapter protein 1 isoform X1 [K12474]
  DAB2 (125935030): disabled homolog 2 isoform X1 [K12475]
  EHD3 (125937564): EH domain-containing protein 3 [K12476]
  EHD4 (125909898): EH domain-containing protein 4 [K12477]
  EEA1 (125919413): early endosome antigen 1 isoform X1 [K12478]
  VPS45 (125912143): vacuolar protein sorting-associated protein 45 isoform X1 [K12479]
  RABEP1 (125927107): rab GTPase-binding effector protein 1 isoform X1 [K12480]
  RBSN (125929649): rabenosyn-5 isoform X1 [K12481]
  RUFY2 (125932675): RUN and FYVE domain-containing protein 2 isoform X1 [K12482]
  RUFY1 (125935363): RUN and FYVE domain-containing protein 1 isoform X1 [K12482]
  EHD1 (125931309): EH domain-containing protein 1 [K12483]
  RAB11FIP1 (125923265): rab11 family-interacting protein 1 isoform X1 [K12484]
  RAB11FIP2 (125933445): rab11 family-interacting protein 2 isoform X1 [K12484]
  RAB11FIP5 (125937102): rab11 family-interacting protein 5 isoform X1 [K12484]
  RAB11FIP4 (125927480): rab11 family-interacting protein 4 [K12485]
  RAB11FIP3 (125928436): rab11 family-interacting protein 3 [K12485]
  SMAP2 (125913531): stromal membrane-associated protein 2 isoform X1 [K12486]
  SMAP1 (125938622): stromal membrane-associated protein 1 isoform X1 [K12486]
  GIT2 (125914037): ARF GTPase-activating protein GIT2 isoform X1 [K12487]
  ASAP3 (125912976): LOW QUALITY PROTEIN: arf-GAP with SH3 domain, ANK repeat and PH domain-containing protein 3 [K12488]
  ASAP1 (125924725): arf-GAP with SH3 domain, ANK repeat and PH domain-containing protein 1 isoform X1 [K12488]
  ASAP2 (125937695): arf-GAP with SH3 domain, ANK repeat and PH domain-containing protein 2 isoform X1 [K12488]
  ACAP3 (125913239): arf-GAP with coiled-coil, ANK repeat and PH domain-containing protein 3 isoform X1 [K12489]
  ACAP2 (125921059): arf-GAP with coiled-coil, ANK repeat and PH domain-containing protein 2 isoform X1 [K12489]
  ACAP1 (125927052): arf-GAP with coiled-coil, ANK repeat and PH domain-containing protein 1 isoform X1 [K12489]
  ARAP3 (125934878): arf-GAP with Rho-GAP domain, ANK repeat and PH domain-containing protein 3 isoform X1 [K12490]
  AGAP1 (125911029): arf-GAP with GTPase, ANK repeat and PH domain-containing protein 1 isoform X1 [K12491]
  AGAP3 (125930499): arf-GAP with GTPase, ANK repeat and PH domain-containing protein 3 [K12491]
  ARFGAP1 (125936412): ADP-ribosylation factor GTPase-activating protein 1 isoform X1 [K12492]
  ARFGAP2 (125912736): ADP-ribosylation factor GTPase-activating protein 2 isoform X1 [K12493]
  ARFGAP3 (125920372): ADP-ribosylation factor GTPase-activating protein 3 isoform X1 [K12493]
  PSD3 (125923834): PH and SEC7 domain-containing protein 3 isoform X1 [K12494]
  PSD (125932908): PH and SEC7 domain-containing protein 1 isoform X1 [K12494]
  PSD2 (125935575): PH and SEC7 domain-containing protein 2 [K12494]
  PSD4 (125937428): PH and SEC7 domain-containing protein 4 isoform X1 [K12494]
  125916851: IQ motif and SEC7 domain-containing protein 1-like isoform X1 [K12495]
  IQSEC3 (125918715): IQ motif and SEC7 domain-containing protein 3 [K12495]
  IQSEC2 (125931701): IQ motif and SEC7 domain-containing protein 2 [K12495]
  BIN1 (125911698): myc box-dependent-interacting protein 1 isoform X1 [K12562]
  AMPH (125930743): amphiphysin isoform X1 [K12562]
  CAV2 (125930882): caveolin-2 [K12958]
  CAV3 (125929595): caveolin-3 [K12959]
  NEDD4L (125914723): E3 ubiquitin-protein ligase NEDD4-like isoform X1 [K13305; EC 2.3.2.26]
  125937288: LOW QUALITY PROTEIN: folate receptor gamma-like [K13649]
  125937292: folate receptor alpha-like [K13649]
  125937322: folate receptor beta-like [K13649]
  PIP5KL1 (125921619): phosphatidylinositol 4-phosphate 5-kinase-like protein 1 [K13712; EC 2.7.1.68]
  CHMP7 (125923341): charged multivesicular body protein 7 isoform X1 [K15053]
  ACTR2 (125936272): actin-related protein 2 [K17260]
  125919867: LOW QUALITY PROTEIN: arf-GAP with GTPase, ANK repeat and PH domain-containing protein 2-like [K17848]
  SNX1 (125908882): sorting nexin-1 isoform X1 [K17917]
  SNX2 (125935438): sorting nexin-2 [K17917]
  SNX12 (125931735): sorting nexin-12 [K17918]
  SNX3 (125938768): sorting nexin-3 [K17918]
  SNX4 (125921795): sorting nexin-4 [K17919]
  SNX6 (125909581): sorting nexin-6 [K17920]
  SNX32 (125912378): sorting nexin-32 [K17920]
  SNX5 (125936841): sorting nexin-5 isoform X1 [K17920]
  ARAP1 (125914143): arf-GAP with Rho-GAP domain, ANK repeat and PH domain-containing protein 1 isoform X1 [K18439]
  ARAP2 (125922695): arf-GAP with Rho-GAP domain, ANK repeat and PH domain-containing protein 2 isoform X1 [K18440]
  CYTH2 (125915607): cytohesin-2 [K18441]
  CYTH4 (125919571): cytohesin-4 isoform X1 [K18441]
  CYTH1 (125926299): cytohesin-1 isoform X1 [K18441]
  CYTH3 (125928291): cytohesin-3 isoform X1 [K18441]
  ARFGEF1 (125924842): brefeldin A-inhibited guanine nucleotide-exchange protein 1 isoform X1 [K18442]
  ARFGEF2 (125936509): brefeldin A-inhibited guanine nucleotide-exchange protein 2 isoform X1 [K18442]
  GBF1 (125932904): Golgi-specific brefeldin A-resistance guanine nucleotide exchange factor 1 isoform X1 [K18443]
  WASHC1 (125918723): WASH complex subunit 1 [K18461]
  WASHC2A (125932797): WASH complex subunit 2A isoform X1 [K18462]
  WASHC3 (125919485): WASH complex subunit 3 isoform X1 [K18463]
  WASHC5 (125924732): WASH complex subunit 5 isoform X1 [K18464]
  WASHC4 (125919506): WASH complex subunit 4 [K18465]
  VPS26B (125914965): vacuolar protein sorting-associated protein 26B [K18466]
  VPS26A (125932689): vacuolar protein sorting-associated protein 26A isoform X1 [K18466]
  VPS29 (125914184): vacuolar protein sorting-associated protein 29 [K18467]
  VPS35 (125915744): vacuolar protein sorting-associated protein 35 [K18468]
  ACTR3 (125911669): actin-related protein 3 [K18584]
  ACTR3B (125930945): actin-related protein 3B isoform X1 [K18584]
  PRKCZ (125913204): protein kinase C zeta type isoform X1 [K18952; EC 2.7.11.13]
  SPART (125933707): spartin [K19366]
  SPG21 (125908896): maspardin [K19367]
  ZFYVE27 (125932851): protrudin [K19368]
  WIPF1 (125911821): WAS\/WASL-interacting protein family member 1 [K19475]
  WIPF2 (125926502): WAS\/WASL-interacting protein family member 2 isoform X1 [K19475]
  WIPF3 (125930016): WAS\/WASL-interacting protein family member 3 [K19475]
  IST1 (125916373): vacuolar protein sorting-associated protein IST1 [K19476]
  SH3GLB2 (125922228): endophilin-B2 [K21269]
  CBLB (125920912): E3 ubiquitin-protein ligase CBL-B isoform X1 [K22517; EC 2.3.2.27]
  CBLC (125915166): E3 ubiquitin-protein ligase CBL-C [K22518; EC 2.3.2.27]
  DNM2 (125930541): dynamin-2 isoform X1 [K23484; EC 3.6.5.5]
  SMAD3 (125910090): mothers against decapentaplegic homolog 3 [K23605]
  WASL (125930109): actin nucleation-promoting factor WASL [K23612]
  CHMP4C (125924593): charged multivesicular body protein 4c [K24782]
